# Ascorbate and aldarate metabolism - Beijerinckia indica
KEGG pathway bid00053
Organism: Beijerinckia indica (Prokaryotes > Bacteria > Alphaproteobacteria > Beijerinckia)
Genes are placed on KEGG's reference pathway by orthology. The organism may not use every step.
Class: Metabolism > Carbohydrate metabolism

UDP-GlcA/GalA biosynthesis, UDP-Glc => UDP-GlcA => UDP-GalA (module M00999, complete in this genome):
1. UDP-glucose => UDP-glucuronate. UDP-glucose + H2O + 2 NAD+ <=> UDP-glucuronate + 2 NADH + 2 H+ (R00286, EC 1.1.1.22). Catalysed by UDPglucose 6-dehydrogenase: Bind_0795, Bind_2639.
2. UDP-glucuronate <=> UDP-D-galacturonate (R01385, EC 5.1.3.6). Catalysed by UDP-glucuronate 4-epimerase: Bind_0796, Bind_2656.

Further reactions:
L-Gulonate <=> L-Gulono-1,4-lactone. L-Gulono-1,4-lactone + H2O <=> L-Gulonate (R02933, EC 3.1.1.17). Catalysed by gluconolactonase: Bind_3069.
D-Glucuronolactone <=> D-Glucarate. D-Glucuronolactone + NAD+ + 2 H2O <=> D-Glucarate + NADH + H+ (R02957, EC 1.2.1.3). Catalysed by aldehyde dehydrogenase (NAD+): Bind_0041.
2,5-Dioxopentanoate <=> 2-Oxoglutarate. 2,5-Dioxopentanoate + NADP+ + H2O <=> 2-Oxoglutarate + NADPH + H+ (R00264, EC 1.2.1.26, 1.2.1.3). Catalysed by aldehyde dehydrogenase (NAD+): Bind_0041; 2,5-dioxopentanoate dehydrogenase: Bind_3078.
2-Dehydro-3-deoxy-L-arabinonate <=> 2,5-Dioxopentanoate. 2-Dehydro-3-deoxy-L-arabinonate <=> 2,5-Dioxopentanoate + H2O (R02278, EC 4.2.1.43). Catalysed by 2-keto-3-deoxy-L-arabinonate dehydratase: Bind_3080.
L-Arabinonate <=> 2-Dehydro-3-deoxy-L-arabinonate. L-Arabinonate <=> 2-Dehydro-3-deoxy-L-arabinonate + H2O (R02522, EC 4.2.1.25). Catalysed by L-arabonate dehydrase: Bind_3081.

Modules complete in this genome:
UDP-GlcA/GalA biosynthesis, UDP-Glc => UDP-GlcA => UDP-GalA (M00999)
